NAD(+) biosynthesis in Ferrithrix thermotolerans DSM 19514

Class: Cofactor biosynthesis. Proteins placed by automatic annotation (unreviewed entries).

Sub-pathway: iminoaspartate from L-aspartate (oxidase route)
Step 1 of 1: L-aspartate oxidase (EC 1.4.3.16). Genes: SAMN02745225_00982 (A0A1M4UI30)
  L-aspartate + O2 = iminosuccinate + H2O2 [RHEA:25876]

Sub-pathway: nicotinate D-ribonucleotide from nicotinate
Step 1 of 1: nicotinate phosphoribosyltransferase (EC 6.3.4.21). Genes: SAMN02745225_01419 (A0A1M4VTE3)
  5-phospho-alpha-D-ribose 1-diphosphate + nicotinate + ATP + H2O = nicotinate beta-D-ribonucleotide + ADP + phosphate + diphosphate [RHEA:36163]

Sub-pathway: quinolinate from L-kynurenine
Step 2 of 3: kynureninase (EC 3.7.1.3). Genes: kynU (SAMN02745225_00309, A0A1M4SNJ9)
  L-kynurenine + H2O = anthranilate + L-alanine + H(+) [RHEA:16813]
  3-hydroxy-L-kynurenine + H2O = 3-hydroxyanthranilate + L-alanine + H(+) [RHEA:25143]

Sub-pathway: quinolinate from iminoaspartate
Step 1 of 1: quinolinate synthase (EC 2.5.1.72). Genes: nadA (SAMN02745225_00981, A0A1M4UHQ7)
  iminosuccinate + dihydroxyacetone phosphate = quinolinate + phosphate + 2 H2O + H(+) [RHEA:25888]

Sub-pathway: nicotinate D-ribonucleotide from quinolinate
Step 1 of 1: nicotinate-nucleotide diphosphorylase (carboxylating) (EC 2.4.2.19). Genes: SAMN02745225_00980 (A0A1M4UHY2)
  nicotinate beta-D-ribonucleotide + CO2 + diphosphate = quinolinate + 5-phospho-alpha-D-ribose 1-diphosphate + 2 H(+) [RHEA:12733]

Sub-pathway: deamido-NAD(+) from nicotinate D-ribonucleotide
Step 1 of 1: nicotinate-nucleotide adenylyltransferase (EC 2.7.7.18). Genes: nadD (SAMN02745225_01902, A0A1M4X5U9)
  nicotinate beta-D-ribonucleotide + ATP + H(+) = deamido-NAD(+) + diphosphate [RHEA:22860]

Sub-pathway: NAD(+) from deamido-NAD(+) (L-Gln route)
Step 1 of 1: NAD(+) synthase (glutamine-hydrolyzing) (EC 6.3.5.1). Genes: nadE (SAMN02745225_00598, A0A1M4TFU8)
  deamido-NAD(+) + L-glutamine + ATP + H2O = L-glutamate + AMP + diphosphate + NAD(+) + H(+) [RHEA:24384]
